diacylglycerol and triacylglycerol biosynthesis

Organism: Phyllostachys edulis
Source: MosobambooCyc enzyme list, placed on PMN pathways by enzyme name (computationally predicted pathway/genome database)

Steps:
1. an acyl-CoA + sn-glycerol 3-phosphate => a 2-lysophosphatidate + coenzyme A (EC 2.3.1.15; RXN-1381)
   enzyme: acyl-CoA:sn-glycerol-3-phosphate 1-O-acyltransferase, encoded by PH02Gene27248, PH02Gene37836, PH02Gene40670, PH02Gene07711, PH02Gene14414, PH02Gene29237, PH02Gene48935, PH02Gene18306, PH02Gene31123, PH02Gene38993, PH02Gene10134, PH02Gene39638, PH02Gene12541, PH02Gene43261, PH02Gene43263, PH02Gene43266, PH02Gene23063, PH02Gene07405, PH02Gene12369, PH02Gene38850, PH02Gene03950, PH02Gene19433, PH02Gene20869, PH02Gene33911, PH02Gene39728, PH02Gene35866, PH02Gene41185, PH02Gene16754, PH02Gene50809, PH02Gene50961, PH02Gene11382, PH02Gene38766, PH02Gene38767, PH02Gene29747, PH02Gene44403, PH02Gene47331, PH02Gene48237, PH02Gene39283
2. an acyl-CoA + a 2-lysophosphatidate => a phosphatidate + coenzyme A (EC 2.3.1.51; RXN-1623)
   enzyme: acyl-CoA:1-acyl-sn-glycerol-3-phosphate 2-O-acyltransferase, encoded by PH02Gene35194, PH02Gene23092, PH02Gene47556, PH02Gene35986, PH02Gene17835, PH02Gene34638, PH02Gene42095
3. H2O + a phosphatidate => phosphate + a 1,2-diacyl-sn-glycerol (EC 3.1.3.4; PHOSPHATIDATE-PHOSPHATASE-RXN)
   enzyme: phosphatidate phosphatase, encoded by PH02Gene00076, PH02Gene15784, PH02Gene04112, PH02Gene44020, PH02Gene05969, PH02Gene22043, PH02Gene44879, PH02Gene37755, PH02Gene37231, PH02Gene41012, PH02Gene23560, PH02Gene44917, PH02Gene36691, PH02Gene24404, PH02Gene35978, PH02Gene06580, PH02Gene03130, PH02Gene24601, PH02Gene19046, PH02Gene22195, PH02Gene31847
   follows step 4
4. CTP + a 1,2-diacyl-sn-glycerol => CDP + a phosphatidate + H+ (EC 2.7.1.174; RXN-12959)
   no enzyme is linked to this step in the database
5. 2 1,2-diacyl-sn-glycerol <=> a triacyl-sn-glycerol + a 2-acylglycerol (EC 2.3.1; RXN-12383)
   no enzyme is linked to this step in the database
   follows step 3
6. a phosphatidylcholine + a 1,2-diacyl-sn-glycerol => a triacyl-sn-glycerol + a 2-lysophosphatidylcholine (EC 2.3.1.158; RXN-1641)
   enzyme: Phospholipid:diacylglycerol acyltransferase, encoded by PH02Gene03023, PH02Gene00994
   follows step 3
7. a 1,2-diacyl-sn-glycerol + an acyl-CoA => a triacyl-sn-glycerol + coenzyme A (EC 2.3.1.20; DIACYLGLYCEROL-O-ACYLTRANSFERASE-RXN)
   enzyme: acyl-CoA:diacylglycerol acyltransferase, encoded by PH02Gene17125, PH02Gene00732, PH02Gene31997, PH02Gene07136, PH02Gene18402, PH02Gene04315, PH02Gene08209, PH02Gene36254, PH02Gene22833, PH02Gene36708, PH02Gene29730, PH02Gene34153, PH02Gene37123, PH02Gene01409, PH02Gene12844, PH02Gene12847, PH02Gene12848, PH02Gene12850, PH02Gene36451
   follows step 3

Genes (87): PH02Gene27248, PH02Gene37836, PH02Gene40670, PH02Gene07711, PH02Gene14414, PH02Gene29237, PH02Gene48935, PH02Gene18306, PH02Gene31123, PH02Gene38993, PH02Gene10134, PH02Gene39638, PH02Gene12541, PH02Gene43261, PH02Gene43263, PH02Gene43266, PH02Gene23063, PH02Gene07405, PH02Gene12369, PH02Gene38850, PH02Gene03950, PH02Gene19433, PH02Gene20869, PH02Gene33911, PH02Gene39728, PH02Gene35866, PH02Gene41185, PH02Gene16754, PH02Gene50809, PH02Gene50961, PH02Gene11382, PH02Gene38766, PH02Gene38767, PH02Gene29747, PH02Gene44403, PH02Gene47331, PH02Gene48237, PH02Gene39283, PH02Gene35194, PH02Gene23092, PH02Gene47556, PH02Gene35986, PH02Gene17835, PH02Gene34638, PH02Gene42095, PH02Gene00076, PH02Gene15784, PH02Gene04112, PH02Gene44020, PH02Gene05969, PH02Gene22043, PH02Gene44879, PH02Gene37755, PH02Gene37231, PH02Gene41012, PH02Gene23560, PH02Gene44917, PH02Gene36691, PH02Gene24404, PH02Gene35978, PH02Gene06580, PH02Gene03130, PH02Gene24601, PH02Gene19046, PH02Gene22195, PH02Gene31847, PH02Gene03023, PH02Gene00994, PH02Gene17125, PH02Gene00732, PH02Gene31997, PH02Gene07136, PH02Gene18402, PH02Gene04315, PH02Gene08209, PH02Gene36254, PH02Gene22833, PH02Gene36708, PH02Gene29730, PH02Gene34153, PH02Gene37123, PH02Gene01409, PH02Gene12844, PH02Gene12847, PH02Gene12848, PH02Gene12850, PH02Gene36451

Identifier: TRIGLSYN-PWY
Synonyms: triglyceride biosynthesis; Kennedy pathway; TAG biosynthesis
Pathway class: Fatty Acid and Lipid Biosynthesis
Linked pathways: a triacyl-sn-glycerol -> triacylglycerol degradation
Evidence in the reference record: experimental
References: PMID 22910056, 16135509, 2542283, 19150427

Summary (from the reference record of this pathway):
Triacylglycerol (TAG) is the major lipid reserve in plants and animals. The assembly of TAG occurs in the endoplasmic reticulum (ER). Four consecutive reactions are catalyzed by ER membrane bound enzymes. The two intermediates, phosphatidate and 1,2-diacylglycerol, are also substrates for the synthesis of membrane lipids glycosylglycerides and phosphoglycerides. Thus, the last step in the pathway, catalyzed by diacylglycerol acyltransferase, is the only dedicated step in triacylglycerol synthesis. The traditional Kennedy pathway does not include the reaction (EC 2.3.1.158, phospholipid:diacylglycerol acyltransferase, PDAT) where phospholipid is utilized as the acyl donor in TAG formation. The role of the PDAT route in TAG biosynthesis was clearly shown in yeast[PMID 10829075]. PDAT activity in plants was demonstrated in a few oil seed plants including caster bean[PMID 10829075]. The caster bean seeds have a high content of ricinoleat in the seed oil. Ricinoleat and other unusual fatty acids are modified from acyl groups linked to phospholipids, and transferred to TAG afterwards. PDAT was proposed playing an important role in the last step. However, the contribution of PDAT to TAG biosynthesis in other plants is not clear. Overexpressing or knockout of the Arabidopsis PDAT had no effect on TAG biosynthesis[PMID 15247387, 15907694]. The constitution of different species of saturated and unsaturated fatty acids at the sn-1, sn-2, and sn-3 positions of the glycerol backbone varies among different plants, and is determined by substrate specificities of the three acyltransferases involved in this pathway. The composition of distinct fatty acids in TAG determines the quality and property of lipids of different plants, and also contributes to cold temperature sensitivity of different plants.
